Organism: Methylobacterium soli. Proteins placed by automatic annotation (unreviewed entries).

Member: UDP-glucose 4-epimerase (EC 5.1.3.2). Genes: galE (F6X53_13370, A0A6L3SXK0)
  UDP-alpha-D-glucose = UDP-alpha-D-galactose [RHEA:22168]

Pathway: galactose metabolism (carbohydrate metabolism) in Methylobacterium soli.
